Organism: Zea mays
Source: MapMan bin assignment (PLAZA 5.0)

Ribosome recycling factor (1):
- LOC103634615 (ABC transporter E family member 2)

MapMan bin: Protein biosynthesis > translation termination
Identifier: 17.6
Parent bin: Protein biosynthesis
Child terms with annotated genes: Protein biosynthesis > translation termination > ribosome recycling factor (RLI/ABCE) (1)
